A KEGG organism pathway
Organism: Amylolactobacillus amylophilus (Prokaryotes > Bacteria > Bacilli > Amylolactobacillus)
Genes are placed on KEGG's reference pathway by orthology. The organism may not use every step.

## Reactions
- 1D-myo-Inositol 3-phosphate => myo-Inositol. 1D-myo-Inositol 3-phosphate + H2O <=> myo-Inositol + Orthophosphate (R01187, EC 3.1.3.25). Catalysed by myo-inositol-1(or 4)-monophosphatase: LA20533_07655.
- Inositol 1-phosphate => myo-Inositol. Inositol 1-phosphate + H2O <=> myo-Inositol + Orthophosphate (R01185, EC 3.1.3.25). Catalysed by myo-inositol-1(or 4)-monophosphatase: LA20533_07655.
- Glycerone phosphate => D-Glyceraldehyde 3-phosphate. D-Glyceraldehyde 3-phosphate <=> Glycerone phosphate (R01015, EC 5.3.1.1). Catalysed by triosephosphate isomerase (TIM): LA20533_06800.
- myo-Inositol 4-phosphate => myo-Inositol. myo-Inositol 4-phosphate + H2O <=> myo-Inositol + Orthophosphate (R01186, EC 3.1.3.25). Catalysed by myo-inositol-1(or 4)-monophosphatase: LA20533_07655.

The pathway described above: Inositol phosphate metabolism - Amylolactobacillus amylophilus
KEGG pathway lah00562
Class: Metabolism > Carbohydrate metabolism
